# Solute transport > carrier-mediated transport > MFS superfamily > SP family

Organism: Magnolia biondii
Source: MapMan bin assignment (PLAZA 5.0)

Solute transport > carrier-mediated transport > MFS superfamily > SP family > hexose transporter (SGB/GlcT) (3):
MBI04_g04848_MAGBIO, MBI01_g30857_MAGBIO, MBI19_g41386_MAGBIO

Solute transport > carrier-mediated transport > MFS superfamily > SP family > hexose transporter (VGT) (2):
MBI14_g11606_MAGBIO MBI04_g36029_MAGBIO

Solute transport > carrier-mediated transport > MFS superfamily > SP family > inositol transporter (INT) (3):
- MBI11_g35021_MAGBIO
- MBI11_g35020_MAGBIO
- MBI14_g35403_MAGBIO

Solute transport > carrier-mediated transport > MFS superfamily > SP family > monosaccharide transporter (AZT) (2):
- MBI08_g23117_MAGBIO
- MBI08_g29071_MAGBIO

Solute transport > carrier-mediated transport > MFS superfamily > SP family > monosaccharide transporter (ERD6) (3):
MBI10_g18253_MAGBIO MBI11_g07533_MAGBIO MBI18_g40509_MAGBIO

Solute transport > carrier-mediated transport > MFS superfamily > SP family > monosaccharide transporter (STP) (13):
MBI18_g45418_MAGBIO, MBI02_g25458_MAGBIO, MBI04_g17681_MAGBIO, MBI04_g27069_MAGBIO, MBI04_g33421_MAGBIO, MBI06_g27510_MAGBIO, MBI03_g13823_MAGBIO, MBI04_g27067_MAGBIO, MBI04_g34098_MAGBIO, MBI18_g19829_MAGBIO, MBI06_g27509_MAGBIO, MBI01_g40484_MAGBIO, MBI02_g13235_MAGBIO

Solute transport > carrier-mediated transport > MFS superfamily > SP family > polyol/monosaccharide transporter (PLT) (6):
MBI08_g32571_MAGBIO, MBI01_g06515_MAGBIO, MBI08_g46228_MAGBIO, MBI16_g37740_MAGBIO, MBI17_g03753_MAGBIO, MBI08_g38233_MAGBIO

Identifier: 24.2.2.1
Parent bin: Solute transport > carrier-mediated transport > MFS superfamily
Child terms with annotated genes: Solute transport > carrier-mediated transport > MFS superfamily > SP family > hexose transporter (SGB/GlcT) (3); Solute transport > carrier-mediated transport > MFS superfamily > SP family > hexose transporter (VGT) (2); Solute transport > carrier-mediated transport > MFS superfamily > SP family > inositol transporter (INT) (3); Solute transport > carrier-mediated transport > MFS superfamily > SP family > monosaccharide transporter (AZT) (2); Solute transport > carrier-mediated transport > MFS superfamily > SP family > monosaccharide transporter (ERD6) (3); Solute transport > carrier-mediated transport > MFS superfamily > SP family > monosaccharide transporter (STP) (13); Solute transport > carrier-mediated transport > MFS superfamily > SP family > polyol/monosaccharide transporter (PLT) (6)
